Murein Recycling in Skermanella aerolata KACC 11604 5416T 32
Subsystem of EMBL GEMs Skermanella aerolata KACC 11604 5416T 32, a genome-scale metabolic model of Skermanella aerolata KACC 11604 5416T 32. It holds 30 reactions and 27 genes.
The model file names no subsystems; reactions are grouped by the subsystem or pathway that their identifiers have in BiGG, VMH, KEGG or MetaCyc, so a group may be only a fragment of its pathway.

1. D-alanine-D-alanine dipeptidase (ALAALAD), EC 3.4.13.22
   D-Alanyl-D-alanine + H2O -> 2 D-Alanine  (cytosol)
   Genes: WP_044433432.1

2. Murein D,D-endopeptidase (murein5px4p) (periplasm) (MDDEP3pp)
   H2O + Two disacharide linked murein units, pentapeptide crosslinked tetrapeptide (A2pm->D-ala) (middle of chain) -> Two linked disacharide pentapeptide and tetrapeptide murein units (uncrosslinked, middle of chain)  (periplasm)
   Genes: WP_044425584.1

3. Murein D,D-endopeptidase (murein4px4px4p) (periplasm) (MDDEP4pp)
   H2O + Three disacharide linked murein units (tetrapeptide crosslinked tetrapeptide (A2pm->D-ala) & tetrapeptide corsslinked tetrapeptide (A2pm->D-ala)) (middle of chain) -> Three disacharide linked murein units (tetrapeptide crosslinked tetrapeptide (A2pm->D-ala), one uncrosslinked tetrapaptide) (middle of chain)  (periplasm)
   Genes: WP_044425584.1

4. Murein lytic transglycosylase (murein4px4p4p) (periplasm) (MLTGY4pp)
   Three disacharide linked murein units (tetrapeptide crosslinked tetrapeptide (A2pm->D-ala), one uncrosslinked tetrapaptide) (middle of chain) -> N-Acetyl-D-glucosamine(anhydrous)N-Acetylmuramyl-tetrapeptide + Two disacharide linked murein units, tetrapeptide corsslinked tetrapeptide (A2pm->D-ala) (middle of chain)  (periplasm)
   Genes: WP_044426230.1 or WP_044427583.1 or WP_044428362.1 or WP_044433941.1 or WP_084720567.1 or WP_084721248.1

5. N-Acetyl-D-glucosamine(anhydrous)N-Acetylmuramyl-tetrapeptide amidase (periplasm) (AGM4PApp)
   N-Acetyl-D-glucosamine(anhydrous)N-Acetylmuramyl-tetrapeptide + H2O -> L-alanine-D-glutamate-meso-2,6-diaminoheptanedioate-D-alanine + N-Acetyl-D-glucosamine(anhydrous)N-Acetylmuramic acid  (periplasm)
   Genes: WP_044425405.1 or WP_044426287.1 or WP_084721035.1

6. Tetrapeptide (LalaDgluMdapDala) transport via ABC system (periplasm) (4PEPTabcpp)
   ATP [cytosol] + H2O [cytosol] + L-alanine-D-glutamate-meso-2,6-diaminoheptanedioate-D-alanine [periplasm] -> L-alanine-D-glutamate-meso-2,6-diaminoheptanedioate-D-alanine [cytosol] + ADP [cytosol] + H+ [cytosol] + Phosphate [cytosol]
   Genes: WP_044434007.1 and WP_044434008.1 and WP_044434010.1 and WP_044434052.1 and WP_044434054.1

7. Tetrapeptide L,D-carboxypeptidase (4PCP)
   L-alanine-D-glutamate-meso-2,6-diaminoheptanedioate-D-alanine + H2O -> L-alanine-D-glutamate-meso-2,6-diaminoheptanedioate + D-Alanine  (cytosol)

8. L-alanyl-gamma-D-glutamyl-meso-diaminopimelate hydrolase (LADGMDH)
   L-alanine-D-glutamate-meso-2,6-diaminoheptanedioate + H2O -> Meso-2,6-Diaminoheptanedioate + L-alanine-D-glutamate  (cytosol)

9. L-alanyl-gamma-glutamate epimerase (ALAGLUE), EC 5.1.1.20
   L-alanine-D-glutamate <-> L-alanine-L-glutamate  (cytosol)
   Genes: WP_044427306.1

10. L-alanyl-gamma-L-glutamate peptidase (LALGP), EC 3.4.13.18
   L-alanine-L-glutamate + H2O -> L-Alanine + L-Glutamate  (cytosol)

11. UDP-N-acetylmuramate:L-alanyl-gamma-D-glutamyl-meso-diaminopimelate ligase (UM3PL)
   L-alanine-D-glutamate-meso-2,6-diaminoheptanedioate + ATP + UDP-N-acetylmuramate -> ADP + H+ + Phosphate + UDP-N-acetylmuramoyl-L-alanyl-D-gamma-glutamyl-meso-2,6-diaminopimelate  (cytosol)

12. GlcNAc-anhMurNAc transport in via proton symport (periplasm) (AGMt2pp)
   N-Acetyl-D-glucosamine(anhydrous)N-Acetylmuramic acid [periplasm] + H+ [periplasm] -> N-Acetyl-D-glucosamine(anhydrous)N-Acetylmuramic acid [cytosol] + H+ [cytosol]
   Genes: WP_044431584.1

13. N-Acetyl-D-glucosamine(anhydrous)N-Acetylmuramyl beta -1,4-N-acetylglucosaminidase (AGMH)
   N-Acetyl-D-glucosamine(anhydrous)N-Acetylmuramic acid + H2O -> N-Acetyl-D-glucosamine + 1,6-anhydrous-N-Acetylmuramate  (cytosol)
   Genes: WP_044431219.1

14. N-acetylglucosamine kinase (ACGAMK), EC 2.7.1.59
   N-Acetyl-D-glucosamine + ATP -> N-Acetyl-D-glucosamine 6-phosphate + ADP + H+  (cytosol)

15. 1,6-anhydrous-N-Acetylmuramate kinase (ANHMK)
   1,6-anhydrous-N-Acetylmuramate + ATP + H2O -> N-acetylmuramate 6-phosphate + ADP + H+  (cytosol)
   Genes: WP_044432386.1

16. GlcNAc-anhMurNAc tetrapeptide transport in via proton symport (periplasm) (AGM4Pt2pp)
   N-Acetyl-D-glucosamine(anhydrous)N-Acetylmuramyl-tetrapeptide [periplasm] + H+ [periplasm] -> N-Acetyl-D-glucosamine(anhydrous)N-Acetylmuramyl-tetrapeptide [cytosol] + H+ [cytosol]
   Genes: WP_044431584.1

17. N-Acetyl-D-glucosamine(anhydrous)N-Acetylmuramyl-tetrapeptide amidase (AGM4PA)
   N-Acetyl-D-glucosamine(anhydrous)N-Acetylmuramyl-tetrapeptide + H2O -> L-alanine-D-glutamate-meso-2,6-diaminoheptanedioate-D-alanine + N-Acetyl-D-glucosamine(anhydrous)N-Acetylmuramic acid  (cytosol)
   Genes: WP_044429603.1 or WP_084721035.1

18. N-Acetyl-D-glucosamine(anhydrous)N-Acetylmuramyl-tetrapeptide beta -1,4-N-acetylglucosaminidase (AGM4PH)
   N-Acetyl-D-glucosamine(anhydrous)N-Acetylmuramyl-tetrapeptide + H2O -> N-Acetyl-D-glucosamine + 1,6-anhydrous-N-Acetylmuramyl-tetrapeptide  (cytosol)
   Genes: WP_044431219.1

19. Anhydrous-N-Acetylmuramyl-tetrapeptide amidase (AM4PA)
   1,6-anhydrous-N-Acetylmuramyl-tetrapeptide + H2O -> L-alanine-D-glutamate-meso-2,6-diaminoheptanedioate-D-alanine + 1,6-anhydrous-N-Acetylmuramate  (cytosol)
   Genes: WP_044429603.1 or WP_084721035.1

20. Murein D,D-endopeptidase (murein4px4p) (periplasm) (MDDEP1pp)
   H2O + Two disacharide linked murein units, tetrapeptide corsslinked tetrapeptide (A2pm->D-ala) (middle of chain) -> Two linked disacharide tetrapeptide murein units (uncrosslinked, middle of chain)  (periplasm)
   Genes: WP_044425584.1

21. Murein lytic transglycosylase (murein4p4p) (periplasm) (MLTGY1pp)
   Two linked disacharide tetrapeptide murein units (uncrosslinked, middle of chain) -> 2 N-Acetyl-D-glucosamine(anhydrous)N-Acetylmuramyl-tetrapeptide  (periplasm)
   Genes: WP_044426230.1 or WP_044427583.1 or WP_044428362.1 or WP_044433941.1 or WP_084720567.1 or WP_084721248.1

22. Murein L,D-endopeptidase (murein3px3p) (periplasm) (MLDEP1pp)
   H2O + Two disacharide linked murein units, tripeptide crosslinked tripeptide (A2pm->A2pm) (middle of chain) -> Two linked disacharide tripeptide murein units (uncrosslinked, middle of chain)  (periplasm)
   Genes: WP_044425764.1 or WP_044426010.1 or WP_044427193.1 or WP_044428934.1 or WP_052830852.1 or WP_084720584.1

23. Murein lytic transglycosylase (murein3p3p) (periplasm) (MLTGY3pp)
   Two linked disacharide tripeptide murein units (uncrosslinked, middle of chain) -> 2 N-Acetyl-D-glucosamine(anhydrous)N-Acetylmuramyl-tripeptide  (periplasm)
   Genes: WP_044426230.1 or WP_044427583.1 or WP_044428362.1 or WP_044433941.1 or WP_084720567.1 or WP_084721248.1

24. N-Acetyl-D-glucosamine(anhydrous)N-Acetylmuramyl-tripeptide amidase (periplasm) (AGM3PApp)
   N-Acetyl-D-glucosamine(anhydrous)N-Acetylmuramyl-tripeptide + H2O -> L-alanine-D-glutamate-meso-2,6-diaminoheptanedioate + N-Acetyl-D-glucosamine(anhydrous)N-Acetylmuramic acid  (periplasm)
   Genes: WP_044425405.1 or WP_044426287.1 or WP_084721035.1

25. GlcNAc-anhMurNAc tripeptide transport in via proton symport (periplasm) (AGM3Pt2pp)
   N-Acetyl-D-glucosamine(anhydrous)N-Acetylmuramyl-tripeptide [periplasm] + H+ [periplasm] -> N-Acetyl-D-glucosamine(anhydrous)N-Acetylmuramyl-tripeptide [cytosol] + H+ [cytosol]
   Genes: WP_044431584.1

26. N-Acetyl-D-glucosamine(anhydrous)N-Acetylmuramyl-tripeptide amidase (AGM3PA)
   N-Acetyl-D-glucosamine(anhydrous)N-Acetylmuramyl-tripeptide + H2O -> L-alanine-D-glutamate-meso-2,6-diaminoheptanedioate + N-Acetyl-D-glucosamine(anhydrous)N-Acetylmuramic acid  (cytosol)
   Genes: WP_044429603.1 or WP_084721035.1

27. N-Acetyl-D-glucosamine(anhydrous)N-Acetylmuramyl-tripeptide beta -1,4-N-acetylglucosaminidase (AGM3PH)
   N-Acetyl-D-glucosamine(anhydrous)N-Acetylmuramyl-tripeptide + H2O -> N-Acetyl-D-glucosamine + 1,6-anhydrous-N-Acetylmuramyl-tripeptide  (cytosol)
   Genes: WP_044431219.1

28. Anhydrous-N-Acetylmuramyl-tripeptide amidase (AM3PA)
   1,6-anhydrous-N-Acetylmuramyl-tripeptide + H2O -> L-alanine-D-glutamate-meso-2,6-diaminoheptanedioate + 1,6-anhydrous-N-Acetylmuramate  (cytosol)
   Genes: WP_044429603.1 or WP_084721035.1

29. Murein L,D-endopeptidase (murein5px3p) (periplasm) (MLDEP2pp)
   H2O + Two disacharide linked murein units, pentapeptide corsslinked tripeptide (A2pm->A2pm) (middle of chain) -> Two linked disacharide pentapeptide and tripeptide murein units (uncrosslinked, middle of chain)  (periplasm)
   Genes: WP_044425764.1 or WP_044426010.1 or WP_044427193.1 or WP_044428934.1 or WP_052830852.1 or WP_084720584.1

30. Murein lytic transglycosylase (murein4p3p) (periplasm) (MLTGY2pp)
   Two linked disacharide tetrapeptide and tripeptide murein units (uncrosslinked, middle of chain) -> N-Acetyl-D-glucosamine(anhydrous)N-Acetylmuramyl-tripeptide + N-Acetyl-D-glucosamine(anhydrous)N-Acetylmuramyl-tetrapeptide  (periplasm)
   Genes: WP_044426230.1 or WP_044427583.1 or WP_044428362.1 or WP_044433941.1 or WP_084720567.1 or WP_084721248.1

Genes: WP_044434007.1, WP_044434008.1, WP_044434010.1, WP_044434052.1, WP_044434054.1, WP_044429603.1, WP_084721035.1, WP_044425405.1, WP_044426287.1, WP_044431219.1, WP_044431584.1, WP_044433432.1, WP_044427306.1, WP_044432386.1, WP_044425584.1, WP_044425764.1, WP_044426010.1, WP_044427193.1, WP_044428934.1, WP_052830852.1, WP_084720584.1, WP_044426230.1, WP_044427583.1, WP_044428362.1, WP_044433941.1, WP_084720567.1, WP_084721248.1